One subsystem of EMBL GEMs Celeribacter neptunius DSM 26471, a genome-scale metabolic model of Celeribacter neptunius DSM 26471: 7 reactions and 8 genes.
The model file names no subsystems; reactions are grouped by the subsystem or pathway that their identifiers have in BiGG, VMH, KEGG or MetaCyc, so a group may be only a fragment of its pathway.

reaction | equation | compartment | EC | gene rule | PMID
Allantoinase | Allantoin + H2O => Allantoate + H+ | cytosol | 3.5.2.5 | WP_090061437.1 or WP_090061702.1 | -
Cyanate aminohydrolase | Cyanate + 3 H+ + Bicarbonate => 2 CO2 + Ammonium | cytosol | 4.2.1.104 | WP_090061422.1 | -
L-glutamate ferredoxin oxidoreductase | 2-Oxoglutarate + L-Glutamine + 2 H+ + 2 Reduced ferredoxin => 2 L-Glutamate + 2 Oxidized ferredoxin | cytosol | 1.4.7.1 | WP_090060914.1 | -
GLYCL 2 | CO2 + 5,10-Methylenetetrahydrofolate + NADH + Ammonium => Glycine + NAD+ + 5,6,7,8-Tetrahydrofolate | cytosol | 2.1.2.10 | WP_090061255.1 or WP_090061774.1 | -
Ferredoxin-nitrate reductase | 2 H+ + Nitrate + 2 Reduced ferredoxin => H2O + Nitrite + 2 Oxidized ferredoxin | cytosol | 1.7.7.2 | WP_090060449.1 | -
Nitrate reductase (Cytochrome c) periplasmic | 4 H+ [cytosol] + Nitrate [cytosol] + 2 Ferrocytochrome C [cytosol] => H2O [cytosol] + Nitrite [cytosol] + 2 H+ [periplasm] + 2 Ferricytochrome c [cytosol] | several | - | - | -
Ureidoglycolate hydrolase | 2 H+ + H2O + (-)-Ureidoglycolate => CO2 + Glyoxylate + 2 Ammonium | cytosol | 3.5.3.19 | WP_090061700.1 | -

Genes: WP_090061437.1, WP_090061702.1, WP_090061422.1, WP_090060914.1, WP_090061255.1, WP_090061774.1, WP_090060449.1, WP_090061700.1

Subsystem: Nitrogen metabolism